# Ribosome - Glaciimonas sp. PAMC28666
KEGG pathway glc03010
Organism: Glaciimonas sp. PAMC28666 (Prokaryotes > Bacteria > Betaproteobacteria > Glaciimonas)
Derived from the reference map by orthology, which does not show that the pathway is active here.
Class: Genetic Information Processing > Translation

Genes:
rpsA (JQN73_05475): 30S ribosomal protein S1 [K02945]
rpsB (JQN73_17915): 30S ribosomal protein S2 [K02967]
rpsC (JQN73_09955): 30S ribosomal protein S3 [K02982]
rpsD (JQN73_10050): 30S ribosomal protein S4 [K02986]
rpsE (JQN73_10010): 30S ribosomal protein S5 [K02988]
rpsF (JQN73_19165): 30S ribosomal protein S6 [K02990]
rpsG (JQN73_09905): 30S ribosomal protein S7 [K02992]
rpsH (JQN73_09995): 30S ribosomal protein S8 [K02994]
rpsI (JQN73_06700): 30S ribosomal protein S9 [K02996]
rpsJ (JQN73_09920): 30S ribosomal protein S10 [K02946]
rpsK (JQN73_10045): 30S ribosomal protein S11 [K02948]
rpsL (JQN73_09900): 30S ribosomal protein S12 [K02950]
rpsM (JQN73_10040): 30S ribosomal protein S13 [K02952]
rpsN (JQN73_09990): 30S ribosomal protein S14 [K02954]
rpsO (JQN73_17150): 30S ribosomal protein S15 [K02956]
rpsP (JQN73_04190): 30S ribosomal protein S16 [K02959]
rpsQ (JQN73_09970): 30S ribosomal protein S17 [K02961]
JQN73_19175: 30S ribosomal protein S18 [K02963]
rpsS (JQN73_09945): 30S ribosomal protein S19 [K02965]
rpsT (JQN73_14505): 30S ribosomal protein S20 [K02968]
JQN73_04920: 30S ribosomal protein S21 [K02970]
rplA (JQN73_09865): 50S ribosomal protein L1 [K02863]
rplB (JQN73_09940): 50S ribosomal protein L2 [K02886]
rplC (JQN73_09925): 50S ribosomal protein L3 [K02906]
rplD (JQN73_09930): 50S ribosomal protein L4 [K02926]
rplE (JQN73_09985): 50S ribosomal protein L5 [K02931]
rplF (JQN73_10000): 50S ribosomal protein L6 [K02933]
rplL (JQN73_09875): 50S ribosomal protein L7/L12 [K02935]
JQN73_19180: 50S ribosomal protein L9 [K02939]
rplJ (JQN73_09870): 50S ribosomal protein L10 [K02864]
rplK (JQN73_09860): 50S ribosomal protein L11 [K02867]
rplM (JQN73_06705): 50S ribosomal protein L13 [K02871]
rplN (JQN73_09975): 50S ribosomal protein L14 [K02874]
rplO (JQN73_10020): 50S ribosomal protein L15 [K02876]
rplP (JQN73_09960): 50S ribosomal protein L16 [K02878]
rplQ (JQN73_10060): 50S ribosomal protein L17 [K02879]
rplR (JQN73_10005): 50S ribosomal protein L18 [K02881]
rplS (JQN73_04175): 50S ribosomal protein L19 [K02884]
rplT (JQN73_02700): 50S ribosomal protein L20 [K02887]
rplU (JQN73_10595): 50S ribosomal protein L21 [K02888]
rplV (JQN73_09950): 50S ribosomal protein L22 [K02890]
rplW (JQN73_09935): 50S ribosomal protein L23 [K02892]
rplX (JQN73_09980): 50S ribosomal protein L24 [K02895]
JQN73_11045: 50S ribosomal protein L25/general stress protein Ctc [K02897]
rpmA (JQN73_10600): 50S ribosomal protein L27 [K02899]
rpmB (JQN73_15405): 50S ribosomal protein L28 [K02902]
rpmC (JQN73_09965): 50S ribosomal protein L29 [K02904]
rpmD (JQN73_10015): 50S ribosomal protein L30 [K02907]
JQN73_12980: type B 50S ribosomal protein L31 [K02909]
rpmF (JQN73_03500): 50S ribosomal protein L32 [K02911]
rpmG (JQN73_15400): 50S ribosomal protein L33 [K02913]
rpmH (JQN73_08375): 50S ribosomal protein L34 [K02914]
rpmI (JQN73_02705): 50S ribosomal protein L35 [K02916]
rpmJ (JQN73_10035): 50S ribosomal protein L36 [K02919]
JQN73_06880: 16S ribosomal RNA [K01977]
JQN73_11850: 16S ribosomal RNA [K01977]
JQN73_14455: 16S ribosomal RNA [K01977]
JQN73_22305: 16S ribosomal RNA [K01977]
JQN73_14470: 23S ribosomal RNA [K01980]
JQN73_06865: 23S ribosomal RNA [K01980]
JQN73_11865: 23S ribosomal RNA [K01980]
JQN73_22290: 23S ribosomal RNA [K01980]
rrf (JQN73_06860): 5S ribosomal RNA [K01985]
rrf (JQN73_14475): 5S ribosomal RNA [K01985]
rrf (JQN73_22285): 5S ribosomal RNA [K01985]
rrf (JQN73_11870): 5S ribosomal RNA [K01985]
